A KEGG organism pathway
Organism: Jeotgalibaca ciconiae (Prokaryotes > Bacteria > Bacilli > Jeotgalibaca)
Derived from the reference map by orthology, which does not show that the pathway is active here.

Reaction sequence 1:
1) 5-(2-Hydroxyethyl)-4-methylthiazole => 4-Methyl-5-(2-phosphooxyethyl)thiazole. ATP + 5-(2-Hydroxyethyl)-4-methylthiazole <=> ADP + 4-Methyl-5-(2-phosphooxyethyl)thiazole (R04448, EC 2.7.1.50). Catalysed by hydroxyethylthiazole kinase: EJN90_07495.
2) New starting compound: 4-Amino-5-hydroxymethyl-2-methylpyrimidine => 4-Amino-2-methyl-5-(phosphooxymethyl)pyrimidine. ATP + 4-Amino-5-hydroxymethyl-2-methylpyrimidine <=> ADP + 4-Amino-2-methyl-5-(phosphooxymethyl)pyrimidine (R03471, EC 2.7.1.49). Catalysed by hydroxymethylpyrimidine/phosphomethylpyrimidine kinase: thiD (EJN90_07500).
3) 4-Amino-2-methyl-5-(phosphooxymethyl)pyrimidine => 4-Amino-5-hydroxymethyl-2-methylpyrimidine diphosphate. ATP + 4-Amino-2-methyl-5-(phosphooxymethyl)pyrimidine <=> ADP + 4-Amino-5-hydroxymethyl-2-methylpyrimidine diphosphate (R04509, EC 2.7.4.7). Catalysed by hydroxymethylpyrimidine/phosphomethylpyrimidine kinase: thiD.
4) 4-Amino-5-hydroxymethyl-2-methylpyrimidine diphosphate + 4-Methyl-5-(2-phosphooxyethyl)thiazole => Thiamin monophosphate. 4-Amino-5-hydroxymethyl-2-methylpyrimidine diphosphate + 4-Methyl-5-(2-phosphooxyethyl)thiazole <=> Diphosphate + Thiamin monophosphate (R03223, EC 2.5.1.3). Catalysed by thiamine-phosphate pyrophosphorylase: thiE (EJN90_07490).

Further reactions:
  Adenylyl-[sulfur-carrier protein] => Thiocarboxy-[sulfur-carrier protein]. [Enzyme]-S-sulfanylcysteine + Adenylyl-[sulfur-carrier protein] + Reduced acceptor <=> AMP + Thiocarboxy-[sulfur-carrier protein] + [Enzyme]-cysteine + Acceptor (R07461, EC 2.8.1.4). Catalysed by tRNA uracil 4-sulfurtransferase: thiI (EJN90_10950).
  4-Amino-5-hydroxymethyl-2-methylpyrimidine diphosphate + 2-(2-Carboxy-4-methylthiazol-5-yl)ethyl phosphate => Thiamin monophosphate. 4-Amino-5-hydroxymethyl-2-methylpyrimidine diphosphate + 2-(2-Carboxy-4-methylthiazol-5-yl)ethyl phosphate <=> Thiamin monophosphate + Diphosphate + CO2 (R10712, EC 2.5.1.3). Catalysed by thiamine-phosphate pyrophosphorylase: thiE.
  Thiamin monophosphate => Thiamine. Thiamin monophosphate + H2O <=> Thiamine + Orthophosphate (R02135, EC 3.1.3.100). Catalysed by ribosome biogenesis GTPase / thiamine phosphate phosphatase: rsgA (EJN90_11450).
  Thiamine => Thiamin diphosphate. ATP + Thiamine <=> AMP + Thiamin diphosphate (R00619, EC 2.7.6.2). Catalysed by thiamine pyrophosphokinase: EJN90_11460.
  Thiamin diphosphate => Thiamin monophosphate. Thiamin diphosphate + H2O <=> Thiamin monophosphate + Orthophosphate (R00615, EC 3.6.1.-). Catalysed by ribosome biogenesis GTPase / thiamine phosphate phosphatase: rsgA.
  Thiamin diphosphate => Thiamin triphosphate. Thiamin diphosphate + ADP <=> Thiamin triphosphate + AMP (R11319, EC 2.7.4.3). Catalysed by adenylate kinase: EJN90_03470.
  [Enzyme]-cysteine + L-Cysteine => [Enzyme]-S-sulfanylcysteine. [Enzyme]-cysteine + L-Cysteine <=> [Enzyme]-S-sulfanylcysteine + L-Alanine (R07460, EC 2.8.1.7). Catalysed by cysteine desulfurase: EJN90_10945, EJN90_11105.

Name of this pathway: Thiamine metabolism - Jeotgalibaca ciconiae
KEGG pathway jeh00730
Class: Metabolism > Metabolism of cofactors and vitamins

Modules complete in this genome:
  Thiamine salvage pathway, HMP/HET => TMP (M00899)
